Pathway: Nitrogen metabolism - Alterisphingorhabdus coralli
KEGG pathway acoa00910
Organism: Alterisphingorhabdus coralli (Prokaryotes > Bacteria > Alphaproteobacteria > Alterisphingorhabdus)
Projected from a reference pathway through KEGG orthologs, so not all of it need apply to this organism.
Only part of this genome's gene assignments is listed here.
Class: Metabolism > Energy metabolism

The biological process of the nitrogen cycle is a complex interplay among different microorganisms catalyzing different reactions, where nitrogen is found in various oxidation states ranging from +5 in nitrate to -3 in ammonia. The core nitrogen cycle involves four reduction pathways and two oxidation pathways. Nitrogen fixation is the process of reducing atmospheric molecular nitrogen to ammonia, a biologically useful reduced form incorporated into amino acids and other vital compounds. The ability of fixing atmospheric nitrogen by the nitrogenase enzyme complex is present in restricted prokaryotes (diazotrophs). The other reduction pathways are assimilatory nitrate reduction and dissimilatory nitrate reduction both for conversion to ammonia, and denitrification. Denitrification is a respiration in which nitrate or nitrite is reduced as a terminal electron acceptor under low oxygen or anoxic conditions, producing gaseous nitrogen compounds (N2, NO and N2O) to the atmosphere. The two oxidation pathways are nitrification and anaerobic ammonium oxidation (anammox). Nitrification is the oxidation of ammonia (NH3) with oxygen into nitrite followed by the oxidation of nitrite into nitrate. The first step is performed by ammonia-oxidizing microorganisms (e.g., Nitrosomonas and Nitrosococcus) and the second step by nitrite-oxidizing microorganisms (e.g., Nitrobacter). Anammox is a biochemical process of oxidizing ammonium (NH4+) into dinitrogen gas (N2) using nitrite as an electron acceptor. It occurs in the anammoxosome, a membrane bound compartment inside the cytoplasm, of anammox bacteria (e.g., Planctomycetes).

Reactions:
- Ammonia => L-Glutamine. ATP + L-Glutamate + Ammonia <=> ADP + Orthophosphate + L-Glutamine (R00253, EC 6.3.1.2). Catalysed by glutamine synthetase: glnA (RB602_05255).
- L-Glutamate <=> Ammonia. L-Glutamate + NADP+ + H2O <=> 2-Oxoglutarate + Ammonia + NADPH + H+ (R00248, EC 1.4.1.13, 1.4.1.4). Catalysed by glutamate dehydrogenase (NADP+): gdhA (RB602_10855); glutamate synthase (NADPH) large chain: gltB (RB602_13950).
- L-Glutamine => L-Glutamate. 2 L-Glutamate + NADP+ <=> L-Glutamine + 2-Oxoglutarate + NADPH + H+ (R00114, EC 1.4.1.13). Catalysed by glutamate synthase (NADPH) large chain: gltB.
